EMBL GEMs Mycobacterium rhodesiae NBB3: Purine and Pyrimidine Biosynthesis
Organism: Mycobacterium rhodesiae NBB3
24 reactions and 29 genes.
The model file names no subsystems; reactions are grouped by the subsystem or pathway that their identifiers have in BiGG, VMH, KEGG or MetaCyc, so a group may be only a fragment of its pathway.

1. Adenylosuccinate synthase (ADSS), EC 6.3.4.4
   L-Aspartate + GTP + IMP → N6-(1,2-Dicarboxyethyl)-AMP + GDP + 2 H+ + Phosphate  (cytosol)
   Genes: WP_014209746.1

2. Adenylsuccinate lyase (ADSL1r), EC 4.3.2.2
   N6-(1,2-Dicarboxyethyl)-AMP ⇌ AMP + Fumarate  (cytosol)
   Genes: WP_006247533.1 or WP_041303336.1

3. Adenylosuccinate lyase (ADSL2r), EC 4.3.2.2
   (S)-2-[5-Amino-1-(5-phospho-D-ribosyl)imidazole-4-carboxamido]succinate ⇌ 5-Amino-1-(5-Phospho-D-ribosyl)imidazole-4-carboxamide + Fumarate  (cytosol)
   Genes: WP_006247533.1 or WP_041303336.1

4. Phosphoribosylaminoimidazolecarboxamide formyltransferase (AICART), EC 2.1.2.3
   10-Formyltetrahydrofolate + 5-Amino-1-(5-Phospho-D-ribosyl)imidazole-4-carboxamide ⇌ 5-Formamido-1-(5-phospho-D-ribosyl)imidazole-4-carboxamide + 5,6,7,8-Tetrahydrofolate  (cytosol)
   Genes: WP_014211604.1

5. IMP cyclohydrolase (IMPC), EC 3.5.4.10
   H2O + IMP ⇌ 5-Formamido-1-(5-phospho-D-ribosyl)imidazole-4-carboxamide  (cytosol)
   Genes: WP_014211604.1

6. Phosphoribosylglycinamide formyltransferase (GARFT), EC 2.1.2.2
   10-Formyltetrahydrofolate + N1-(5-Phospho-D-ribosyl)glycinamide ⇌ N2-Formyl-N1-(5-phospho-D-ribosyl)glycinamide + H+ + 5,6,7,8-Tetrahydrofolate  (cytosol)
   Genes: WP_014209736.1 or WP_014211603.1

7. Phosphoribosylformylglycinamidine synthase (PRFGS), EC 6.3.5.3
   ATP + N2-Formyl-N1-(5-phospho-D-ribosyl)glycinamide + L-Glutamine + H2O → ADP + 2-(Formamido)-N1-(5-phospho-D-ribosyl)acetamidine + L-Glutamate + H+ + Phosphate  (cytosol)
   Genes: WP_014210906.1 and WP_014210918.1

8. Phosphoribosylaminoimidazole synthase (PRAIS), EC 6.3.3.1
   ATP + 2-(Formamido)-N1-(5-phospho-D-ribosyl)acetamidine → ADP + 5-amino-1-(5-phospho-D-ribosyl)imidazole + 2 H+ + Phosphate  (cytosol)
   Genes: WP_014210927.1

9. Phosphoribosylaminoimidazole carboxylase (AIRC2), EC 6.3.4.18
   5-amino-1-(5-phospho-D-ribosyl)imidazole + ATP + Bicarbonate → 5-phosphoribosyl-5-carboxyaminoimidazole + ADP + H+ + Phosphate  (cytosol)
   Genes: WP_014210789.1

10. Phosphoribosylaminoimidazole carboxylase (mutase rxn) (AIRC3), EC 5.4.99.18
   5-amino-1-(5-phospho-D-ribosyl)imidazole-4-carboxylate ⇌ 5-phosphoribosyl-5-carboxyaminoimidazole  (cytosol)
   Genes: WP_014210789.1

11. Aspartate carbamoyltransferase (ASPCT), EC 2.1.3.2
   L-Aspartate + Carbamoyl phosphate → N-Carbamoyl-L-aspartate + H+ + Phosphate  (cytosol)
   Genes: WP_014213594.1

12. Dihydroorotase (DHORTS), EC 3.5.2.3
   (S)-Dihydroorotate + H2O ⇌ N-Carbamoyl-L-aspartate + H+  (cytosol)
   Genes: WP_014210575.1 or WP_014213593.1

13. CTP synthase (glutamine) (CTPS2), EC 6.3.4.2
   ATP + L-Glutamine + H2O + UTP → ADP + CTP + L-Glutamate + 2 H+ + Phosphate  (cytosol)
   Genes: WP_014212918.1

14. Dihydoorotic acid dehydrogenase (quinone8) (DHORD2)
   (S)-Dihydroorotate + Ubiquinone-8 → Orotate + Ubiquinol-8  (cytosol)
   Genes: WP_081476424.1

15. Orotate phosphoribosyltransferase (ORPT), EC 2.4.2.10
   Orotidine 5'-phosphate + Diphosphate ⇌ Orotate + 5-Phospho-alpha-D-ribose 1-diphosphate  (cytosol)
   Genes: WP_014210063.1

16. Glutamine phosphoribosyldiphosphate amidotransferase (GLUPRT), EC 2.4.2.14
   L-Glutamine + H2O + 5-Phospho-alpha-D-ribose 1-diphosphate → L-Glutamate + Diphosphate + 5-Phospho-beta-D-ribosylamine  (cytosol)
   Genes: WP_014210924.1 or WP_014213435.1

17. Phosphoribosylglycinamide synthase (PRAGSr), EC 6.3.4.13
   ATP + Glycine + 5-Phospho-beta-D-ribosylamine ⇌ ADP + N1-(5-Phospho-D-ribosyl)glycinamide + H+ + Phosphate  (cytosol)
   Genes: WP_014210798.1 or WP_014210825.1

18. GAR transformylase-T (GART), EC 2.1.2.-
   ATP + Formate + N1-(5-Phospho-D-ribosyl)glycinamide → ADP + N2-Formyl-N1-(5-phospho-D-ribosyl)glycinamide + H+ + Phosphate  (cytosol)
   Genes: WP_014210797.1

19. Dihydroorotic acid (menaquinone-8) (DHORD5)
   (S)-Dihydroorotate + Menaquinone 8 → Menaquinol 8 + Orotate  (cytosol)
   Genes: WP_081476424.1

20. IMP dehydrogenase (IMPD), EC 1.1.1.205
   H2O + IMP + NAD+ → H+ + NADH + Xanthosine 5'-phosphate  (cytosol)
   Genes: WP_014212526.1 or (WP_014209025.1 and WP_014209026.1 and WP_014213051.1)

21. GMP synthase (GMPS), EC 6.3.5.2
   ATP + Ammonium + Xanthosine 5'-phosphate → AMP + GMP + 2 H+ + Diphosphate  (cytosol)
   Genes: WP_014212800.1

22. GMP synthase (GMPS2), EC 6.3.5.2
   ATP + L-Glutamine + H2O + Xanthosine 5'-phosphate → AMP + L-Glutamate + GMP + 2 H+ + Diphosphate  (cytosol)
   Genes: WP_014212800.1 or WP_041302825.1

23. Orotidine-5'-phosphate decarboxylase (OMPDC), EC 4.1.1.23
   H+ + Orotidine 5'-phosphate → CO2 + UMP  (cytosol)
   Genes: WP_014213589.1

24. Phosphoribosylaminoimidazolesuccinocarboxamide synthase (PRASCSi), EC 6.3.2.6
   5-amino-1-(5-phospho-D-ribosyl)imidazole-4-carboxylate + L-Aspartate + ATP → (S)-2-[5-Amino-1-(5-phospho-D-ribosyl)imidazole-4-carboxamido]succinate + ADP + H+ + Phosphate  (cytosol)
   Genes: WP_014210896.1